L-cysteine biosynthesis in Rhodomicrobium vannielii ATCC 17100

Class: Amino-acid biosynthesis. Proteins placed by automatic annotation (unreviewed entries).

Sub-pathway: L-cysteine from L-serine
Step 1 of 2: serine O-acetyltransferase (EC 2.3.1.30). Genes: Rvan_0561 (E3HZ96), Rvan_1032 (E3I312)
  L-serine + acetyl-CoA = O-acetyl-L-serine + CoA [RHEA:24560]
